Cell cycle organisation > cytokinesis > cell-plate formation > SNARE cell-plate vesicle fusion complex > Qc-SNARE component SYP71
Solanum lycopersicum, MapMan bin assignment (PLAZA 5.0)

Identifier: 13.4.2.3.3
Parent bin: Cell cycle organisation > cytokinesis > cell-plate formation > SNARE cell-plate vesicle fusion complex

Genes assigned to this bin (2):
- LOC101249033 (syntaxin-71)
- Solyc11g069230.3
